Protein export - Yersinia mollaretii
KEGG pathway ymo03060
Organism: Yersinia mollaretii (Prokaryotes > Bacteria > Enterobacteria > Yersinia)
The steps and any description are KEGG's general ones. This genome's genes are matched to them by orthology.
Class: Genetic Information Processing > Folding, sorting and degradation

## Genes
secY (HRD69_06955): preprotein translocase subunit SecY [K03076]
secE (HRD69_03735): preprotein translocase subunit SecE [K03073]
secG (HRD69_08020): preprotein translocase subunit SecG [K03075]
secD (HRD69_10495): protein translocase subunit SecD [K03072]
secF (HRD69_10500): protein translocase subunit SecF [K03074]
yajC (HRD69_10490): preprotein translocase subunit YajC [K03210]
yidC (HRD69_05585): membrane protein insertase YidC [K03217]
secA (HRD69_09140): preprotein translocase subunit SecA [K03070; EC 7.4.2.8]
secB (HRD69_04915): protein-export chaperone SecB [K03071]
secM (HRD69_09135): secA regulator SecM [K13301]
ffh (HRD69_10035): signal recognition particle protein [K03106; EC 3.6.5.4]
ffs (HRD69_10720): signal recognition particle sRNA small type [K01983]
ftsY (HRD69_04060): signal recognition particle-docking protein FtsY [K03110]
tatA (HRD69_03875): Sec-independent protein translocase subunit TatA [K03116]
tatB (HRD69_03870): Sec-independent protein translocase subunit TatB [K03117]
tatC (HRD69_03865): Sec-independent protein translocase subunit TatC [K03118]
tatA (HRD69_11230): Sec-independent protein translocase subunit TatA [K03425]
lepB (HRD69_20165): signal peptidase I [K03100; EC 3.4.21.89]
lspA (HRD69_08840): signal peptidase II [K03101; EC 3.4.23.36]
